Pathway: Oxidative phosphorylation - Piezobacter thermophilus JCM 14636
KEGG pathway pthr00190
Organism: Piezobacter thermophilus JCM 14636 (Prokaryotes > Bacteria > Alphaproteobacteria > Rhodobacterales)
The steps and any description are KEGG's general ones. This genome's genes are matched to them by orthology.
Only part of this genome's gene assignments is listed here.
Class: Metabolism > Energy metabolism

Reactions
Ubiquinone + NADH + H+ => Ubiquinol + NAD+. Ubiquinone + NADH + H+ + 4 H+ <=> Ubiquinol + NAD+ + 4 H+ (R11945, EC 7.1.1.2). Catalysed by NADH-quinone oxidoreductase subunit F: nuoF (JCM14636_12250); NADH-quinone oxidoreductase subunit H: nuoH (JCM14636_12300); NADH-quinone oxidoreductase subunit L: nuoL_1 (JCM14636_12350).

Other genes on the map
atpA (JCM14636_23490): F-type H+/Na+-transporting ATPase subunit alpha [K02111; EC 7.1.2.2, 7.2.2.1]
JCM14636_23460: F0F1 ATP synthase subunit epsilon [K02114]

Modules complete in this genome
NADH:quinone oxidoreductase, prokaryotes (M00144)
F-type ATPase, prokaryotes and chloroplasts (M00157)
